Flagellar assembly - Clostridium butyricum
KEGG pathway cbut02040
Organism: Clostridium butyricum (Prokaryotes > Bacteria > Clostridia > Clostridium)
Genes are placed on KEGG's reference pathway by orthology. The organism may not use every step.
Class: Cellular Processes > Cell motility

[Genes]
ATN24_04965: flagellar hook-basal body protein FliE [K02408]
ATN24_04970: flagellar MS-ring protein [K02409]
ATN24_04975: flagellar motor switch protein FliG [K02410]
ATN24_04980: flagellar biosynthesis protein [K02411]
ATN24_04985: flagellar protein export ATPase FliI [K02412; EC 7.4.2.8]
ATN24_04990: flagellar biosynthesis protein FliJ [K02413]
ATN24_04995: flagellar hook-length control protein FliK [K02414]
ATN24_05035: flagellar basal body protein FliL [K02415]
ATN24_04870: flagellar motor switch protein FliM [K02416]
ATN24_04875: flagellar motor switch protein [K02417]
ATN24_05040: flagellar formation protein [K02418]
ATN24_05045: flagellar biosynthesis protein flip [K02419]
ATN24_05050: flagellar biosynthetic protein FliQ [K02420]
flhA (ATN24_05060): flagellar biosynthesis protein FlhA [K02400]
ATN24_05055: flagellar biosynthetic protein FlhB [K13820]
flgB (ATN24_04955): flagellar biosynthesis protein FlgB [K02387]
ATN24_04960: flagellar basal-body rod protein FlgC [K02388]
ATN24_05000: flagellar biosynthesis protein FlgD [K02389]
ATN24_05010: flagellar biosynthesis protein FlgE [K02390]
ATN24_05015: flagellar biosynthesis protein FlgE [K02390]
flgG (ATN24_05090): flagellar biosynthesis protein FlgG [K02391]
flgG (ATN24_05095): flagellar biosynthesis protein FlgG [K02392]
ATN24_04895: flagellar biosynthesis protein FlgK [K02396]
ATN24_04900: flagellar hook-associated protein 3 [K02397]
ATN24_04940: hypothetical protein [K02406]
ATN24_04950: flagellin [K02406]
ATN24_19490: hypothetical protein [K02406]
ATN24_04930: hypothetical protein [K02407]
ATN24_04925: flagellar protein FliS [K02422]
ATN24_00955: flagellar motor protein MotA [K02556]
ATN24_05025: flagellar motor protein MotP [K02556]
ATN24_00950: chemotaxis protein MotB [K02557]
ATN24_05030: chemotaxis protein MotB [K02557]
ATN24_05350: RNA polymerase subunit sigma [K03086]
ATN24_04435: RNA polymerase sigma-54 factor [K03092]
ATN24_05080: RNA polymerase subunit sigma [K02405]
